Purine and Pyrimidine Biosynthesis in Franconibacter pulveris DSM 19144
Subsystem of EMBL GEMs Franconibacter pulveris DSM 19144, a genome-scale metabolic model of Franconibacter pulveris DSM 19144. It holds 24 reactions and 24 genes.
The model file names no subsystems; reactions are grouped by the subsystem or pathway that their identifiers have in BiGG, VMH, KEGG or MetaCyc, so a group may be only a fragment of its pathway.

- 5-amino-1-(5-phospho-D-ribosyl)imidazole-4-carboxylate <=> 5-phosphoribosyl-5-carboxyaminoimidazole in the cytosol. Phosphoribosylaminoimidazole carboxylase (mutase rxn) (EC 5.4.99.18), encoded by WP_024557358.1.
- L-Aspartate + Carbamoyl phosphate => N-Carbamoyl-L-aspartate + H+ + Phosphate in the cytosol. Aspartate carbamoyltransferase (EC 2.1.3.2), encoded by WP_024556572.1 or (WP_024556572.1 and WP_024556573.1).
- (S)-Dihydroorotate + H2O <=> N-Carbamoyl-L-aspartate + H+ in the cytosol. Dihydroorotase (EC 3.5.2.3), encoded by WP_024556675.1 or WP_024561542.1.
- ATP + L-Glutamine + H2O + UTP => ADP + CTP + L-Glutamate + 2 H+ + Phosphate in the cytosol. CTP synthase (glutamine) (EC 6.3.4.2), encoded by WP_024556416.1 or WP_024559592.1.
- (S)-Dihydroorotate + Ubiquinone-8 => Orotate + Ubiquinol-8 in the cytosol. Dihydoorotic acid dehydrogenase (quinone8), encoded by WP_024560857.1.
- Orotidine 5'-phosphate + Diphosphate <=> Orotate + 5-Phospho-alpha-D-ribose 1-diphosphate in the cytosol. Orotate phosphoribosyltransferase (EC 2.4.2.10), encoded by WP_024557866.1.
- L-Glutamine + H2O + 5-Phospho-alpha-D-ribose 1-diphosphate => L-Glutamate + Diphosphate + 5-Phospho-beta-D-ribosylamine in the cytosol. Glutamine phosphoribosyldiphosphate amidotransferase (EC 2.4.2.14), encoded by WP_024556197.1.
- ATP + Glycine + 5-Phospho-beta-D-ribosylamine <=> ADP + N1-(5-Phospho-D-ribosyl)glycinamide + H+ + Phosphate in the cytosol. Phosphoribosylglycinamide synthase (EC 6.3.4.13), encoded by WP_024561351.1.
- 10-Formyltetrahydrofolate + N1-(5-Phospho-D-ribosyl)glycinamide <=> N2-Formyl-N1-(5-phospho-D-ribosyl)glycinamide + H+ + 5,6,7,8-Tetrahydrofolate in the cytosol. Phosphoribosylglycinamide formyltransferase (EC 2.1.2.2), encoded by WP_024558719.1.
- ATP + N2-Formyl-N1-(5-phospho-D-ribosyl)glycinamide + L-Glutamine + H2O => ADP + 2-(Formamido)-N1-(5-phospho-D-ribosyl)acetamidine + L-Glutamate + H+ + Phosphate in the cytosol. Phosphoribosylformylglycinamidine synthase (EC 6.3.5.3), encoded by WP_024561774.1.
- ATP + 2-(Formamido)-N1-(5-phospho-D-ribosyl)acetamidine => ADP + 5-amino-1-(5-phospho-D-ribosyl)imidazole + 2 H+ + Phosphate in the cytosol. Phosphoribosylaminoimidazole synthase (EC 6.3.3.1), encoded by WP_024558718.1.
- 5-amino-1-(5-phospho-D-ribosyl)imidazole + ATP + Bicarbonate => 5-phosphoribosyl-5-carboxyaminoimidazole + ADP + H+ + Phosphate in the cytosol. Phosphoribosylaminoimidazole carboxylase (EC 6.3.4.18), encoded by WP_028019850.1.
- 10-Formyltetrahydrofolate + 5-Amino-1-(5-Phospho-D-ribosyl)imidazole-4-carboxamide <=> 5-Formamido-1-(5-phospho-D-ribosyl)imidazole-4-carboxamide + 5,6,7,8-Tetrahydrofolate in the cytosol. Phosphoribosylaminoimidazolecarboxamide formyltransferase (EC 2.1.2.3), encoded by WP_024561352.1.
- H2O + IMP <=> 5-Formamido-1-(5-phospho-D-ribosyl)imidazole-4-carboxamide in the cytosol. IMP cyclohydrolase (EC 3.5.4.10), encoded by WP_024561352.1.
- ATP + Formate + N1-(5-Phospho-D-ribosyl)glycinamide => ADP + N2-Formyl-N1-(5-phospho-D-ribosyl)glycinamide + H+ + Phosphate in the cytosol. GAR transformylase-T (EC 2.1.2.-), encoded by WP_024560722.1.
- (S)-Dihydroorotate + Menaquinone 8 => Menaquinol 8 + Orotate in the cytosol. Dihydroorotic acid (menaquinone-8), encoded by WP_024560857.1.
- H+ + Orotidine 5'-phosphate => CO2 + UMP in the cytosol. Orotidine-5'-phosphate decarboxylase (EC 4.1.1.23), encoded by WP_071788774.1.
- 5-amino-1-(5-phospho-D-ribosyl)imidazole-4-carboxylate + L-Aspartate + ATP => (S)-2-[5-Amino-1-(5-phospho-D-ribosyl)imidazole-4-carboxamido]succinate + ADP + H+ + Phosphate in the cytosol. Phosphoribosylaminoimidazolesuccinocarboxamide synthase (EC 6.3.2.6), encoded by WP_024558708.1.
- (S)-2-[5-Amino-1-(5-phospho-D-ribosyl)imidazole-4-carboxamido]succinate <=> 5-Amino-1-(5-Phospho-D-ribosyl)imidazole-4-carboxamide + Fumarate in the cytosol. Adenylosuccinate lyase (EC 4.3.2.2), encoded by WP_024561529.1.
- N6-(1,2-Dicarboxyethyl)-AMP <=> AMP + Fumarate in the cytosol. Adenylsuccinate lyase (EC 4.3.2.2), encoded by WP_024561529.1.
- L-Aspartate + GTP + IMP => N6-(1,2-Dicarboxyethyl)-AMP + GDP + 2 H+ + Phosphate in the cytosol. Adenylosuccinate synthase (EC 6.3.4.4), encoded by WP_024557213.1.
- GMP + 2 H+ + NADPH => IMP + NADP+ + Ammonium in the cytosol. GMP reductase (EC 1.7.1.7), encoded by WP_024560671.1.
- H2O + IMP + NAD+ => H+ + NADH + Xanthosine 5'-phosphate in the cytosol. IMP dehydrogenase (EC 1.1.1.205), encoded by WP_071788514.1.
- ATP + L-Glutamine + H2O + Xanthosine 5'-phosphate => AMP + L-Glutamate + GMP + 2 H+ + Diphosphate in the cytosol. GMP synthase (EC 6.3.5.2), encoded by WP_024558724.1.

Genes: WP_024561529.1, WP_024557213.1, WP_024561352.1, WP_028019850.1, WP_024557358.1, WP_024556572.1, WP_024556573.1, WP_024556416.1, WP_024559592.1, WP_024560857.1, WP_024556675.1, WP_024561542.1, WP_024558719.1, WP_024560722.1, WP_024556197.1, WP_024560671.1, WP_024558724.1, WP_071788514.1, WP_071788774.1, WP_024557866.1, WP_024561351.1, WP_024558718.1, WP_024558708.1, WP_024561774.1